A KEGG organism pathway
Organism: Thiothrix subterranea (Prokaryotes > Bacteria > other Gammaproteobacteria > Thiothrix)
Derived from the reference map by orthology, which does not show that the pathway is active here.

[Genes]
* HMY34_01625: undecaprenyl-phosphate glucose phosphotransferase [K03606; EC 2.7.8.31]
* HMY34_08575: glycosyltransferase [K13683; EC 2.4.-.-]
* wecA (HMY34_06400): UDP-N-acetylglucosamine--undecaprenyl-phosphate N-acetylglucosaminephosphotransferase [K02851; EC 2.7.8.33, 2.7.8.35]
* HMY34_08610: undecaprenyl-phosphate alpha-N-acetylglucosaminyl 1-phosphate transferase [K02851; EC 2.7.8.33, 2.7.8.35]
* cysE (HMY34_13205): serine O-acetyltransferase [K00640; EC 2.3.1.30]
* cysE (HMY34_04090): serine O-acetyltransferase [K00640; EC 2.3.1.30]
* HMY34_01590: oligosaccharide biosynthesis protein Alg14 [K25903]
* HMY34_01595: glycosyl transferase family 28 [K25904]

The pathway described above: Exopolysaccharide biosynthesis - Thiothrix subterranea
KEGG pathway tsb00543
Class: Metabolism > Glycan biosynthesis and metabolism

Extracellular polysaccharides or exopolysaccharides (EPS) are diverse macromolecules synthesized by microorganisms and secreted into the surrounding environment. Major parts of biofilms for bacterial communities are formed by exopolysaccharides, such as colonic acid, alginate, Psl polysaccharide, poly-N-acetyl-glucosamine and vibrio polysaccharide. Other examples of EPSs include amylovoran and stewartan in plant-pathogenic bacteria, as well as industrially used xanthan.
